Organism: Legionella worsleiensis. Proteins placed by automatic annotation (unreviewed entries).

Member: dTDP-4-dehydrorhamnose 3,5-epimerase (EC 5.1.3.13). Genes: Lwor_2423 (A0A0W1A3B6)
  dTDP-4-dehydro-6-deoxy-alpha-D-glucose = dTDP-4-dehydro-beta-L-rhamnose [RHEA:16969]
Member: dTDP-4-dehydrorhamnose reductase (EC 1.1.1.133). Genes: rmlD (Lwor_2424, A0A0W1A394)
  dTDP-beta-L-rhamnose + NADP(+) = dTDP-4-dehydro-beta-L-rhamnose + NADPH + H(+) [RHEA:21796]

Pathway: dTDP-L-rhamnose biosynthesis (carbohydrate biosynthesis) in Legionella worsleiensis.
